Organism: Rattus norvegicus (translated from human by orthology)

Regulation collected from pathway and interaction resources:
1. Signalling regulators without a cited paper, each inhibits [this gene product]: Atxn1l [KEGG]
2. Binding partners, no direction known: A0A0G2K8J9 [HuRI, IntAct; PMID 25416956, 32296183]; A0A8I5ZTU1 [HuRI, IntAct; PMID 25416956, 32296183]; A6JK76 [HuRI, IntAct; PMID 25416956, 32296183]; D3ZNY7 [HuRI, IntAct; PMID 25416956, 32296183]; Krt31 [HuRI, IntAct; PMID 25416956, 32296183]; Krt33a [HuRI, IntAct; PMID 25416956, 32296183]; Krtap10-1 [HuRI, IntAct; PMID 25416956, 32296183]; Krtap10-10l2 [HuRI, IntAct; PMID 25416956, 32296183]; Krtap10-1l1 [HuRI, IntAct; PMID 25416956, 32296183]; Krtap10-8l1 [HuRI, IntAct; PMID 25416956, 32296183]; Krtap10-9 [HuRI, IntAct; PMID 25416956, 32296183]; Mdfi [HuRI, IntAct; PMID 21516116, 25416956, 32296183]; Rgs20 [HuRI, IntAct; PMID 25416956, 32296183]

Target: A6HN92
Identifier: A6HN92